Regulon: LOC106301476 targets (part 1 of 2)
Species: Brassica oleracea
Database: PlantRegMap

Genes with the motif in their promoter (2868):
cox1, LOC106292197, LOC106292200, LOC106292221, LOC106292271, LOC106292309, LOC106292344, LOC106292364, LOC106292383, LOC106292482, LOC106292545, LOC106292554, LOC106292572, LOC106292581, LOC106292610, LOC106292615, LOC106292618, LOC106292625, LOC106292650, LOC106292653, LOC106292679, LOC106292690, LOC106292698, LOC106292708, LOC106292711,
LOC106292723, LOC106292735, LOC106292737, LOC106292740, LOC106292764, LOC106292765, LOC106292767, LOC106292773, LOC106292789, LOC106292804, LOC106292806, LOC106292819, LOC106292832, LOC106292843, LOC106292846, LOC106292855, LOC106292889, LOC106292893, LOC106292903, LOC106292929, LOC106292930, LOC106292933, LOC106292958, LOC106292965, LOC106292973,
LOC106292983, LOC106292984, LOC106292987, LOC106292995, LOC106293000, LOC106293001, LOC106293002, LOC106293003, LOC106293019, LOC106293021, LOC106293029, LOC106293045, LOC106293051, LOC106293072, LOC106293075, LOC106293094, LOC106293100, LOC106293143, LOC106293174, LOC106293191, LOC106293196, LOC106293200, LOC106293202, LOC106293220, LOC106293225,
LOC106293235, LOC106293239, LOC106293254, LOC106293256, LOC106293312, LOC106293330, LOC106293350, LOC106293355, LOC106293399, LOC106293428, LOC106293438, LOC106293452, LOC106293462, LOC106293514, LOC106293534, LOC106293538, LOC106293547, LOC106293555, LOC106293558, LOC106293559, LOC106293576, LOC106293595, LOC106293615, LOC106293617, LOC106293656,
LOC106293657, LOC106293660, LOC106293702, LOC106293721, LOC106293734, LOC106293735, LOC106293741, LOC106293754, LOC106293757, LOC106293769, LOC106293786, LOC106293802, LOC106293830, LOC106293842, LOC106293847, LOC106293876, LOC106293882, LOC106293936, LOC106293937, LOC106293949, LOC106293965, LOC106293996, LOC106293998, LOC106294041, LOC106294044,
LOC106294050, LOC106294074, LOC106294077, LOC106294091, LOC106294094, LOC106294104, LOC106294115, LOC106294117, LOC106294133, LOC106294156, LOC106294193, LOC106294203, LOC106294208, LOC106294209, LOC106294234, LOC106294235, LOC106294247, LOC106294262, LOC106294268, LOC106294357, LOC106294382, LOC106294386, LOC106294394, LOC106294403, LOC106294439,
LOC106294440, LOC106294441, LOC106294445, LOC106294458, LOC106294490, LOC106294511, LOC106294515, LOC106294542, LOC106294595, LOC106294618, LOC106294629, LOC106294653, LOC106294676, LOC106294691, LOC106294693, LOC106294694, LOC106294706, LOC106294737, LOC106294739, LOC106294741, LOC106294742, LOC106294762, LOC106294768, LOC106294774, LOC106294779,
LOC106294800, LOC106294803, LOC106294817, LOC106294875, LOC106294933, LOC106294947, LOC106295035, LOC106295054, LOC106295066, LOC106295067, LOC106295092, LOC106295100, LOC106295117, LOC106295124, LOC106295142, LOC106295149, LOC106295172, LOC106295175, LOC106295179, LOC106295187, LOC106295198, LOC106295217, LOC106295222, LOC106295246, LOC106295251,
LOC106295254, LOC106295257, LOC106295301, LOC106295304, LOC106295312, LOC106295347, LOC106295364, LOC106295366, LOC106295374, LOC106295376, LOC106295433, LOC106295441, LOC106295489, LOC106295492, LOC106295526, LOC106295548, LOC106295552, LOC106295558, LOC106295569, LOC106295618, LOC106295649, LOC106295661, LOC106295666, LOC106295678, LOC106295684,
LOC106295693, LOC106295694, LOC106295722, LOC106295781, LOC106295794, LOC106295797, LOC106295803, LOC106295805, LOC106295814, LOC106295828, LOC106295831, LOC106295841, LOC106295843, LOC106295851, LOC106295870, LOC106295890, LOC106295990, LOC106296015, LOC106296040, LOC106296048, LOC106296063, LOC106296072, LOC106296088, LOC106296130, LOC106296145,
LOC106296156, LOC106296198, LOC106296237, LOC106296241, LOC106296261, LOC106296299, LOC106296320, LOC106296336, LOC106296364, LOC106296375, LOC106296388, LOC106296393, LOC106296396, LOC106296399, LOC106296407, LOC106296411, LOC106296431, LOC106296453, LOC106296510, LOC106296519, LOC106296520, LOC106296526, LOC106296569, LOC106296589, LOC106296591,
LOC106296628, LOC106296673, LOC106296686, LOC106296702, LOC106296705, LOC106296706, LOC106296741, LOC106296758, LOC106296770, LOC106296781, LOC106296782, LOC106296801, LOC106296804, LOC106296817, LOC106296829, LOC106296830, LOC106296847, LOC106296855, LOC106296859, LOC106296868, LOC106296872, LOC106296873, LOC106296883, LOC106296894, LOC106296907,
LOC106296918, LOC106296931, LOC106296943, LOC106296949, LOC106296952, LOC106296961, LOC106296978, LOC106296982, LOC106296984, LOC106296985, LOC106296988, LOC106296992, LOC106297024, LOC106297025, LOC106297031, LOC106297052, LOC106297060, LOC106297078, LOC106297080, LOC106297083, LOC106297090, LOC106297131, LOC106297166, LOC106297175, LOC106297180,
LOC106297197, LOC106297217, LOC106297246, LOC106297275, LOC106297356, LOC106297471, LOC106297505, LOC106297522, LOC106297555, LOC106297584, LOC106297607, LOC106297646, LOC106297660, LOC106297664, LOC106297666, LOC106297700, LOC106297710, LOC106297728, LOC106297737, LOC106297739, LOC106297802, LOC106297805, LOC106297806, LOC106297811, LOC106297818,
LOC106297864, LOC106297903, LOC106297905, LOC106297988, LOC106297997, LOC106298004, LOC106298040, LOC106298074, LOC106298087, LOC106298118, LOC106298124, LOC106298161, LOC106298201, LOC106298222, LOC106298245, LOC106298271, LOC106298299, LOC106298326, LOC106298355, LOC106298370, LOC106298378, LOC106298420, LOC106298423, LOC106298425, LOC106298462,
LOC106298466, LOC106298480, LOC106298492, LOC106298530, LOC106298531, LOC106298540, LOC106298550, LOC106298552, LOC106298557, LOC106298571, LOC106298579, LOC106298597, LOC106298625, LOC106298626, LOC106298664, LOC106298716, LOC106298730, LOC106298768, LOC106298805, LOC106298820, LOC106298829, LOC106298842, LOC106298847, LOC106298859, LOC106298864,
LOC106298868, LOC106298885, LOC106298934, LOC106298976, LOC106299000, LOC106299002, LOC106299006, LOC106299012, LOC106299015, LOC106299031, LOC106299039, LOC106299061, LOC106299068, LOC106299085, LOC106299106, LOC106299116, LOC106299146, LOC106299175, LOC106299187, LOC106299194, LOC106299237, LOC106299251, LOC106299253, LOC106299267, LOC106299315,
LOC106299333, LOC106299345, LOC106299357, LOC106299363, LOC106299389, LOC106299410, LOC106299418, LOC106299475, LOC106299480, LOC106299502, LOC106299506, LOC106299524, LOC106299530, LOC106299566, LOC106299574, LOC106299595, LOC106299627, LOC106299633, LOC106299681, LOC106299682, LOC106299689, LOC106299702, LOC106299738, LOC106299773, LOC106299783,
LOC106299821, LOC106299832, LOC106299852, LOC106299894, LOC106299897, LOC106299924, LOC106299947, LOC106299953, LOC106299964, LOC106299971, LOC106299986, LOC106300010, LOC106300012, LOC106300018, LOC106300031, LOC106300032, LOC106300035, LOC106300037, LOC106300148, LOC106300182, LOC106300185, LOC106300194, LOC106300204, LOC106300211, LOC106300213,
LOC106300228, LOC106300244, LOC106300246, LOC106300249, LOC106300259, LOC106300291, LOC106300300, LOC106300337, LOC106300363, LOC106300370, LOC106300406, LOC106300433, LOC106300469, LOC106300479, LOC106300516, LOC106300523, LOC106300549, LOC106300570, LOC106300571, LOC106300577, LOC106300595, LOC106300656, LOC106300676, LOC106300716, LOC106300741,
LOC106300757, LOC106300768, LOC106300800, LOC106300807, LOC106300810, LOC106300816, LOC106300831, LOC106300836, LOC106300846, LOC106300851, LOC106300870, LOC106300873, LOC106300913, LOC106300933, LOC106300940, LOC106300943, LOC106300956, LOC106300973, LOC106300976, LOC106300995, LOC106301008, LOC106301027, LOC106301032, LOC106301046, LOC106301049,
LOC106301063, LOC106301069, LOC106301078, LOC106301095, LOC106301101, LOC106301102, LOC106301121, LOC106301149, LOC106301217, LOC106301231, LOC106301236, LOC106301281, LOC106301294, LOC106301326, LOC106301333, LOC106301336, LOC106301354, LOC106301372, LOC106301373, LOC106301417, LOC106301513, LOC106301518, LOC106301530, LOC106301568, LOC106301601,
LOC106301607, LOC106301611, LOC106301612, LOC106301623, LOC106301646, LOC106301650, LOC106301681, LOC106301742, LOC106301744, LOC106301748, LOC106301778, LOC106301794, LOC106301817, LOC106301819, LOC106301828, LOC106301843, LOC106301878, LOC106301888, LOC106301903, LOC106301912, LOC106301940, LOC106301958, LOC106301970, LOC106301985, LOC106301988,
LOC106302016, LOC106302039, LOC106302040, LOC106302045, LOC106302054, LOC106302072, LOC106302080, LOC106302105, LOC106302117, LOC106302163, LOC106302220, LOC106302237, LOC106302246, LOC106302251, LOC106302271, LOC106302274, LOC106302307, LOC106302308, LOC106302347, LOC106302397, LOC106302398, LOC106302456, LOC106302460, LOC106302528, LOC106302571,
LOC106302607, LOC106302610, LOC106302656, LOC106302698, LOC106302729, LOC106302757, LOC106302827, LOC106302896, LOC106302897, LOC106302906, LOC106302926, LOC106302941, LOC106302946, LOC106302991, LOC106303024, LOC106303031, LOC106303037, LOC106303082, LOC106303112, LOC106303122, LOC106303159, LOC106303191, LOC106303192, LOC106303226, LOC106303253,
LOC106303270, LOC106303284, LOC106303308, LOC106303320, LOC106303355, LOC106303429, LOC106303480, LOC106303508, LOC106303514, LOC106303515, LOC106303532, LOC106303563, LOC106303622, LOC106303636, LOC106303637, LOC106303681, LOC106303698, LOC106303709, LOC106303733, LOC106303736, LOC106303750, LOC106303806, LOC106303807, LOC106303814, LOC106303822,
LOC106303844, LOC106303855, LOC106303859, LOC106303861, LOC106303867, LOC106303884, LOC106303907, LOC106303943, LOC106303978, LOC106303984, LOC106303987, LOC106303994, LOC106303999, LOC106304028, LOC106304080, LOC106304095, LOC106304144, LOC106304148, LOC106304156, LOC106304162, LOC106304215, LOC106304224, LOC106304240, LOC106304258, LOC106304267,
LOC106304274, LOC106304282, LOC106304295, LOC106304297, LOC106304314, LOC106304329, LOC106304338, LOC106304345, LOC106304388, LOC106304414, LOC106304433, LOC106304453, LOC106304458, LOC106304462, LOC106304466, LOC106304481, LOC106304498, LOC106304509, LOC106304528, LOC106304537, LOC106304571, LOC106304581, LOC106304669, LOC106304692, LOC106304703,
LOC106304708, LOC106304716, LOC106304721, LOC106304722, LOC106304776, LOC106304809, LOC106304829, LOC106304846, LOC106304858, LOC106304861, LOC106304881, LOC106304900, LOC106304909, LOC106304934, LOC106304943, LOC106304947, LOC106304951, LOC106304961, LOC106304969, LOC106304976, LOC106304986, LOC106304993, LOC106305009, LOC106305018, LOC106305101,
LOC106305155, LOC106305177, LOC106305182, LOC106305198, LOC106305209, LOC106305211, LOC106305228, LOC106305247, LOC106305254, LOC106305257, LOC106305260, LOC106305264, LOC106305268, LOC106305297, LOC106305299, LOC106305330, LOC106305350, LOC106305362, LOC106305370, LOC106305382, LOC106305388, LOC106305396, LOC106305427, LOC106305436, LOC106305450,
LOC106305509, LOC106305511, LOC106305530, LOC106305566, LOC106305620, LOC106305626, LOC106305632, LOC106305638, LOC106305646, LOC106305694, LOC106305708, LOC106305723, LOC106305724, LOC106305728, LOC106305747, LOC106305765, LOC106305769, LOC106305804, LOC106305806, LOC106305807, LOC106305833, LOC106305854, LOC106305860, LOC106305904, LOC106305912,
LOC106305926, LOC106305958, LOC106305964, LOC106305980, LOC106306015, LOC106306027, LOC106306028, LOC106306038, LOC106306081, LOC106306134, LOC106306156, LOC106306162, LOC106306179, LOC106306185, LOC106306198, LOC106306203, LOC106306252, LOC106306257, LOC106306261, LOC106306308, LOC106306421, LOC106306438, LOC106306444, LOC106306449, LOC106306455,
LOC106306477, LOC106306514, LOC106306529, LOC106306532, LOC106306535, LOC106306563, LOC106306574, LOC106306603, LOC106306605, LOC106306665, LOC106306694, LOC106306704, LOC106306715, LOC106306722, LOC106306732, LOC106306735, LOC106306764, LOC106306782, LOC106306793, LOC106306856, LOC106306882, LOC106306905, LOC106306914, LOC106306926, LOC106306931,
LOC106306953, LOC106306978, LOC106306987, LOC106306989, LOC106307002, LOC106307030, LOC106307039, LOC106307043, LOC106307066, LOC106307082, LOC106307088, LOC106307116, LOC106307122, LOC106307134, LOC106307138, LOC106307160, LOC106307165, LOC106307196, LOC106307200, LOC106307201, LOC106307235, LOC106307242, LOC106307246, LOC106307286, LOC106307293,
LOC106307294, LOC106307298, LOC106307342, LOC106307358, LOC106307365, LOC106307380, LOC106307381, LOC106307382, LOC106307386, LOC106307400, LOC106307497, LOC106307530, LOC106307579, LOC106307619, LOC106307631, LOC106307632, LOC106307647, LOC106307648, LOC106307674, LOC106307679, LOC106307689, LOC106307705, LOC106307717, LOC106307724, LOC106307730,
LOC106307741, LOC106307748, LOC106307798, LOC106307811, LOC106307812, LOC106307818, LOC106307821, LOC106307832, LOC106307834, LOC106307852, LOC106307861, LOC106307873, LOC106307884, LOC106307886, LOC106307919, LOC106307939, LOC106307940, LOC106307968, LOC106307983, LOC106307997, LOC106308015, LOC106308021, LOC106308046, LOC106308079, LOC106308172,
LOC106308188, LOC106308216, LOC106308242, LOC106308276, LOC106308289, LOC106308305, LOC106308308, LOC106308311, LOC106308314, LOC106308315, LOC106308322, LOC106308343, LOC106308369, LOC106308400, LOC106308407, LOC106308422, LOC106308424, LOC106308436, LOC106308487, LOC106308525, LOC106308615, LOC106308660, LOC106308691, LOC106308724, LOC106308736,
LOC106308786, LOC106308794, LOC106308795, LOC106308820, LOC106308826, LOC106308830, LOC106308856, LOC106308858, LOC106308907, LOC106308943, LOC106308980, LOC106308997, LOC106309008, LOC106309018, LOC106309025, LOC106309109, LOC106309111, LOC106309119, LOC106309154, LOC106309170, LOC106309214, LOC106309221, LOC106309248, LOC106309249, LOC106309281,
LOC106309282, LOC106309329, LOC106309363, LOC106309370, LOC106309492, LOC106309531, LOC106309539, LOC106309563, LOC106309567, LOC106309570, LOC106309572, LOC106309573, LOC106309600, LOC106309615, LOC106309632, LOC106309635, LOC106309717, LOC106309735, LOC106309757, LOC106309783, LOC106309791, LOC106309811, LOC106309834, LOC106309835, LOC106309846,
LOC106309866, LOC106309884, LOC106309894, LOC106309900, LOC106309907, LOC106309915, LOC106309934, LOC106309942, LOC106309955, LOC106309962, LOC106309988, LOC106310038, LOC106310040, LOC106310080, LOC106310096, LOC106310128, LOC106310130, LOC106310133, LOC106310139, LOC106310142, LOC106310178, LOC106310188, LOC106310192, LOC106310209, LOC106310243,
LOC106310305, LOC106310316, LOC106310342, LOC106310380, LOC106310387, LOC106310413, LOC106310460, LOC106310465, LOC106310473, LOC106310474, LOC106310504, LOC106310505, LOC106310516, LOC106310518, LOC106310535, LOC106310536, LOC106310549, LOC106310551, LOC106310565, LOC106310581, LOC106310587, LOC106310616, LOC106310631, LOC106310632, LOC106310640,
LOC106310657, LOC106310672, LOC106310683, LOC106310700, LOC106310705, LOC106310709, LOC106310721, LOC106310746, LOC106310750, LOC106310859, LOC106310875, LOC106310881, LOC106310908, LOC106310911, LOC106310963, LOC106310983, LOC106310998, LOC106311001, LOC106311011, LOC106311037, LOC106311077, LOC106311144, LOC106311146, LOC106311153, LOC106311179,
LOC106311203, LOC106311231, LOC106311247, LOC106311363, LOC106311378, LOC106311382, LOC106311440, LOC106311472, LOC106311484, LOC106311486, LOC106311515, LOC106311523, LOC106311564, LOC106311589, LOC106311597, LOC106311603, LOC106311616, LOC106311627, LOC106311628, LOC106311642, LOC106311658, LOC106311671, LOC106311705, LOC106311721, LOC106311767,
LOC106311797, LOC106311810, LOC106311814, LOC106311847, LOC106311850, LOC106311871, LOC106311901, LOC106311904, LOC106311919, LOC106311932, LOC106311964, LOC106311968, LOC106311977, LOC106311978, LOC106311999, LOC106312010, LOC106312011, LOC106312049, LOC106312053, LOC106312055, LOC106312058, LOC106312096, LOC106312114, LOC106312134, LOC106312151,
LOC106312186, LOC106312203, LOC106312207, LOC106312216, LOC106312221, LOC106312245, LOC106312249, LOC106312252, LOC106312256, LOC106312258, LOC106312260, LOC106312262, LOC106312263, LOC106312276, LOC106312289, LOC106312297, LOC106312298, LOC106312319, LOC106312329, LOC106312360, LOC106312362, LOC106312367, LOC106312377, LOC106312378, LOC106312403,
LOC106312412, LOC106312428, LOC106312447, LOC106312468, LOC106312469, LOC106312482, LOC106312528, LOC106312535, LOC106312598, LOC106312612, LOC106312614, LOC106312617, LOC106312630, LOC106312635, LOC106312637, LOC106312668, LOC106312671, LOC106312686, LOC106312690, LOC106312716, LOC106312725, LOC106312743, LOC106312757, LOC106312758, LOC106312763,
LOC106312764, LOC106312777, LOC106312807, LOC106312841, LOC106312856, LOC106312859, LOC106312864, LOC106312920, LOC106312929, LOC106312964, LOC106312999, LOC106313004, LOC106313011, LOC106313027, LOC106313028, LOC106313030, LOC106313035, LOC106313039, LOC106313043, LOC106313066, LOC106313102, LOC106313119, LOC106313120, LOC106313125, LOC106313127,
LOC106313128, LOC106313140, LOC106313154, LOC106313164, LOC106313170, LOC106313194, LOC106313201, LOC106313259, LOC106313288, LOC106313290, LOC106313303, LOC106313330, LOC106313350, LOC106313372, LOC106313387, LOC106313392, LOC106313395, LOC106313418, LOC106313420, LOC106313478, LOC106313487, LOC106313491, LOC106313495, LOC106313515, LOC106313533,
LOC106313560, LOC106313578, LOC106313585, LOC106313600, LOC106313617, LOC106313626, LOC106313633, LOC106313644, LOC106313653, LOC106313666, LOC106313672, LOC106313724, LOC106313725, LOC106313746, LOC106313757, LOC106313758, LOC106313788, LOC106313791, LOC106313800, LOC106313805, LOC106313810, LOC106313831, LOC106313863, LOC106313865, LOC106313879,
LOC106313880, LOC106313891, LOC106313898, LOC106313933, LOC106313937, LOC106313940, LOC106313947, LOC106313951, LOC106313966, LOC106313975, LOC106313992, LOC106313994, LOC106314000, LOC106314002, LOC106314003, LOC106314078, LOC106314083, LOC106314114, LOC106314219, LOC106314229, LOC106314248, LOC106314250, LOC106314257, LOC106314281, LOC106314307,
LOC106314312, LOC106314343, LOC106314345, LOC106314347, LOC106314401, LOC106314431, LOC106314444, LOC106314484, LOC106314510, LOC106314556, LOC106314568, LOC106314613, LOC106314697, LOC106314699, LOC106314745, LOC106314834, LOC106314848, LOC106314854, LOC106314865, LOC106314908, LOC106314959, LOC106314994, LOC106315005, LOC106315119, LOC106315199,
LOC106315226, LOC106315245, LOC106315298, LOC106315302, LOC106315344, LOC106315349, LOC106315373, LOC106315376, LOC106315388, LOC106315394, LOC106315398, LOC106315399, LOC106315402, LOC106315419, LOC106315422, LOC106315429, LOC106315438, LOC106315464, LOC106315469, LOC106315499, LOC106315508, LOC106315529, LOC106315531, LOC106315533, LOC106315538,
LOC106315546, LOC106315566, LOC106315642, LOC106315649, LOC106315663, LOC106315670, LOC106315686, LOC106315706, LOC106315732, LOC106315747, LOC106315764, LOC106315771, LOC106315777, LOC106315791, LOC106315832, LOC106315842, LOC106315922, LOC106315925, LOC106315928, LOC106315935, LOC106315941, LOC106315957, LOC106315974, LOC106315976, LOC106315979,
LOC106316027, LOC106316038, LOC106316040, LOC106316065, LOC106316074, LOC106316083, LOC106316091, LOC106316108, LOC106316114, LOC106316144, LOC106316199, LOC106316209, LOC106316256, LOC106316265, LOC106316278, LOC106316291, LOC106316336, LOC106316355, LOC106316387, LOC106316404, LOC106316451, LOC106316452, LOC106316459, LOC106316463, LOC106316464,
LOC106316474, LOC106316476, LOC106316484, LOC106316488, LOC106316498, LOC106316511, LOC106316520, LOC106316554, LOC106316557, LOC106316576, LOC106316596, LOC106316614, LOC106316619, LOC106316624, LOC106316628, LOC106316632, LOC106316639, LOC106316650, LOC106316680, LOC106316692, LOC106316702, LOC106316708, LOC106316711, LOC106316716, LOC106316723,
LOC106316739, LOC106316761, LOC106316763, LOC106316765, LOC106316774, LOC106316783, LOC106316790, LOC106316802, LOC106316808, LOC106316822, LOC106316830, LOC106316838, LOC106316846, LOC106316893, LOC106316978, LOC106316991, LOC106317013, LOC106317027, LOC106317028, LOC106317063, LOC106317086, LOC106317130, LOC106317151, LOC106317164, LOC106317177,
LOC106317198, LOC106317201, LOC106317211, LOC106317212, LOC106317220, LOC106317238, LOC106317243, LOC106317245, LOC106317258, LOC106317259, LOC106317272, LOC106317274, LOC106317341, LOC106317359, LOC106317375, LOC106317382, LOC106317388, LOC106317408, LOC106317442, LOC106317467, LOC106317493, LOC106317517, LOC106317570, LOC106317576, LOC106317580,
LOC106317587, LOC106317621, LOC106317701, LOC106317729, LOC106317730, LOC106317731, LOC106317774, LOC106317780, LOC106317834, LOC106317842, LOC106317863, LOC106317871, LOC106317872, LOC106317893, LOC106317895, LOC106317910, LOC106317949, LOC106317977, LOC106317999, LOC106318004, LOC106318005, LOC106318012, LOC106318013, LOC106318016, LOC106318029
